L-threonine biosynthesis in Rudaeicoccus suwonensis

Class: Amino-acid biosynthesis. Proteins placed by automatic annotation (unreviewed entries).

Sub-pathway: L-threonine from L-aspartate
Step 1 of 5: aspartate kinase (EC 2.7.2.4). Genes: BKA23_2427 (A0A561E3A0)
  L-aspartate + ATP = 4-phospho-L-aspartate + ADP [RHEA:23776]
Step 2 of 5: aspartate-semialdehyde dehydrogenase (EC 1.2.1.11). Genes: asd (BKA23_2426, A0A561E389)
  L-aspartate 4-semialdehyde + phosphate + NADP(+) = 4-phospho-L-aspartate + NADPH + H(+) [RHEA:24284]
Step 3 of 5: homoserine dehydrogenase (EC 1.1.1.3). Genes: BKA23_3186 (A0A561E1L4)
  L-homoserine + NAD(+) = L-aspartate 4-semialdehyde + NADH + H(+) [RHEA:15757]
  L-homoserine + NADP(+) = L-aspartate 4-semialdehyde + NADPH + H(+) [RHEA:15761]
Step 4 of 5: homoserine kinase (EC 2.7.1.39). Genes: BKA23_3356 (A0A561DX96), thrB (BKA23_3188, A0A561E1J9)
  L-homoserine + ATP = O-phospho-L-homoserine + ADP + H(+) [RHEA:13985]
Step 5 of 5: threonine synthase (EC 4.2.3.1). Genes: BKA23_3187 (A0A561E1J2)
  O-phospho-L-homoserine + H2O = L-threonine + phosphate [RHEA:10840]
